DTTP biosynthesis in Arcticibacter svalbardensis MN12-7

Class: Pyrimidine metabolism. Proteins placed by automatic annotation (unreviewed entries).

Member: thymidylate synthase (EC 2.1.1.45). Genes: thyA (ADIARSV_3570, R9GNH3)
  dUMP + (6R)-5,10-methylene-5,6,7,8-tetrahydrofolate = 7,8-dihydrofolate + dTMP [RHEA:12104]
